# Fatty acid biosynthesis - Chlorobium phaeovibrioides
KEGG pathway pvi00061
Organism: Chlorobium phaeovibrioides (Prokaryotes > Bacteria > Chlorobiota > Chlorobium)
Genes are placed on KEGG's reference pathway by orthology. The organism may not use every step.
Class: Metabolism > Lipid metabolism

Fatty acid biosynthesis, elongation (module M00083, complete in this genome)
1) Acetyl-[acyl-carrier protein] + Malonyl-[acyl-carrier protein] => Acetoacetyl-[acp]. Acetyl-[acyl-carrier protein] + Malonyl-[acyl-carrier protein] <=> Acetoacetyl-[acp] + CO2 + Acyl-carrier protein (R04355, EC 2.3.1.179). Catalysed by 3-oxoacyl-[acyl-carrier-protein] synthase II: Cvib_0196.
2) Acetoacetyl-[acp] <=> (3R)-3-Hydroxybutanoyl-[acyl-carrier protein]. (3R)-3-Hydroxybutanoyl-[acyl-carrier protein] + NADP+ <=> Acetoacetyl-[acp] + NADPH + H+ (R04533, EC 1.1.1.100). Catalysed by 3-oxoacyl-[acyl-carrier protein] reductase: Cvib_0198.
3) (3R)-3-Hydroxybutanoyl-[acyl-carrier protein] <=> But-2-enoyl-[acyl-carrier protein]. (3R)-3-Hydroxybutanoyl-[acyl-carrier protein] <=> But-2-enoyl-[acyl-carrier protein] + H2O (R04428, EC 4.2.1.59). Catalysed by UDP-3-O-[3-hydroxymyristoyl] N-acetylglucosamine deacetylase / 3-hydroxyacyl-[acyl-carrier-protein] dehydratase: Cvib_1429.
4) But-2-enoyl-[acyl-carrier protein] <=> Butyryl-[acp]. Butyryl-[acp] + NAD+ <=> But-2-enoyl-[acyl-carrier protein] + NADH + H+ (R04429, EC 1.3.1.9). Catalysed by enoyl-[acyl-carrier protein] reductase I: Cvib_0506. Alternatively: Butyryl-[acp] + NADP+ <=> But-2-enoyl-[acyl-carrier protein] + NADPH + H+ (R04430, EC 1.3.1.10). Catalysed by enoyl-[acyl-carrier protein] reductase I: Cvib_0506.
5) Butyryl-[acp] + Malonyl-[acyl-carrier protein] => 3-Oxohexanoyl-[acp]. Butyryl-[acp] + Malonyl-[acyl-carrier protein] <=> 3-Oxohexanoyl-[acp] + CO2 + Acyl-carrier protein (R04952, EC 2.3.1.179). Catalysed by 3-oxoacyl-[acyl-carrier-protein] synthase II: Cvib_0196.
6) 3-Oxohexanoyl-[acp] <=> (3R)-3-Hydroxyhexanoyl-[acyl-carrier protein]. (3R)-3-Hydroxyhexanoyl-[acyl-carrier protein] + NADP+ <=> 3-Oxohexanoyl-[acp] + NADPH + H+ (R04953, EC 1.1.1.100). Catalysed by 3-oxoacyl-[acyl-carrier protein] reductase: Cvib_0198.
7) (3R)-3-Hydroxyhexanoyl-[acyl-carrier protein] <=> trans-Hex-2-enoyl-[acp]. (3R)-3-Hydroxyhexanoyl-[acyl-carrier protein] <=> trans-Hex-2-enoyl-[acp] + H2O (R04954, EC 4.2.1.59). Catalysed by UDP-3-O-[3-hydroxymyristoyl] N-acetylglucosamine deacetylase / 3-hydroxyacyl-[acyl-carrier-protein] dehydratase: Cvib_1429.
8) trans-Hex-2-enoyl-[acp] <=> Hexanoyl-[acp]. Hexanoyl-[acp] + NAD+ <=> trans-Hex-2-enoyl-[acp] + NADH + H+ (R04955, EC 1.3.1.9). Catalysed by enoyl-[acyl-carrier protein] reductase I: Cvib_0506. Alternatively: Hexanoyl-[acp] + NADP+ <=> trans-Hex-2-enoyl-[acp] + NADPH + H+ (R04956, EC 1.3.1.10). Catalysed by enoyl-[acyl-carrier protein] reductase I: Cvib_0506.
9) Hexanoyl-[acp] + Malonyl-[acyl-carrier protein] => 3-Oxooctanoyl-[acp]. Hexanoyl-[acp] + Malonyl-[acyl-carrier protein] <=> 3-Oxooctanoyl-[acp] + CO2 + Acyl-carrier protein (R04957, EC 2.3.1.179). Catalysed by 3-oxoacyl-[acyl-carrier-protein] synthase II: Cvib_0196.
10) 3-Oxooctanoyl-[acp] <=> (3R)-3-Hydroxyoctanoyl-[acyl-carrier protein]. (3R)-3-Hydroxyoctanoyl-[acyl-carrier protein] + NADP+ <=> 3-Oxooctanoyl-[acp] + NADPH + H+ (R04536, EC 1.1.1.100). Catalysed by 3-oxoacyl-[acyl-carrier protein] reductase: Cvib_0198.
11) (3R)-3-Hydroxyoctanoyl-[acyl-carrier protein] <=> trans-Oct-2-enoyl-[acp]. (3R)-3-Hydroxyoctanoyl-[acyl-carrier protein] <=> trans-Oct-2-enoyl-[acp] + H2O (R04537, EC 4.2.1.59). Catalysed by UDP-3-O-[3-hydroxymyristoyl] N-acetylglucosamine deacetylase / 3-hydroxyacyl-[acyl-carrier-protein] dehydratase: Cvib_1429.
12) trans-Oct-2-enoyl-[acp] <=> Octanoyl-[acp]. Octanoyl-[acp] + NAD+ <=> trans-Oct-2-enoyl-[acp] + NADH + H+ (R04958, EC 1.3.1.9). Catalysed by enoyl-[acyl-carrier protein] reductase I: Cvib_0506. Alternatively: Octanoyl-[acp] + NADP+ <=> trans-Oct-2-enoyl-[acp] + NADPH + H+ (R04959, EC 1.3.1.10). Catalysed by enoyl-[acyl-carrier protein] reductase I: Cvib_0506.
13) Octanoyl-[acp] + Malonyl-[acyl-carrier protein] => 3-Oxodecanoyl-[acp]. Octanoyl-[acp] + Malonyl-[acyl-carrier protein] <=> 3-Oxodecanoyl-[acp] + CO2 + Acyl-carrier protein (R04960, EC 2.3.1.179). Catalysed by 3-oxoacyl-[acyl-carrier-protein] synthase II: Cvib_0196.
14) 3-Oxodecanoyl-[acp] <=> (3R)-3-Hydroxydecanoyl-[acyl-carrier protein]. (3R)-3-Hydroxydecanoyl-[acyl-carrier protein] + NADP+ <=> 3-Oxodecanoyl-[acp] + NADPH (R04534, EC 1.1.1.100). Catalysed by 3-oxoacyl-[acyl-carrier protein] reductase: Cvib_0198.
15) (3R)-3-Hydroxydecanoyl-[acyl-carrier protein] <=> trans-Dec-2-enoyl-[acp]. (3R)-3-Hydroxydecanoyl-[acyl-carrier protein] <=> trans-Dec-2-enoyl-[acp] + H2O (R04535, EC 4.2.1.59). Catalysed by UDP-3-O-[3-hydroxymyristoyl] N-acetylglucosamine deacetylase / 3-hydroxyacyl-[acyl-carrier-protein] dehydratase: Cvib_1429.
16) trans-Dec-2-enoyl-[acp] <=> Decanoyl-[acp]. Decanoyl-[acp] + NAD+ <=> trans-Dec-2-enoyl-[acp] + NADH + H+ (R04961, EC 1.3.1.9). Catalysed by enoyl-[acyl-carrier protein] reductase I: Cvib_0506. Alternatively: Decanoyl-[acp] + NADP+ <=> trans-Dec-2-enoyl-[acp] + NADPH + H+ (R04962, EC 1.3.1.10). Catalysed by enoyl-[acyl-carrier protein] reductase I: Cvib_0506.
17) Decanoyl-[acp] + Malonyl-[acyl-carrier protein] => 3-Oxododecanoyl-[acp]. Decanoyl-[acp] + Malonyl-[acyl-carrier protein] <=> 3-Oxododecanoyl-[acp] + CO2 + Acyl-carrier protein (R04963, EC 2.3.1.179). Catalysed by 3-oxoacyl-[acyl-carrier-protein] synthase II: Cvib_0196.
18) 3-Oxododecanoyl-[acp] <=> (3R)-3-Hydroxydodecanoyl-[acyl-carrier protein]. (3R)-3-Hydroxydodecanoyl-[acyl-carrier protein] + NADP+ <=> 3-Oxododecanoyl-[acp] + NADPH + H+ (R04964, EC 1.1.1.100). Catalysed by 3-oxoacyl-[acyl-carrier protein] reductase: Cvib_0198.
19) (3R)-3-Hydroxydodecanoyl-[acyl-carrier protein] <=> trans-Dodec-2-enoyl-[acp]. (3R)-3-Hydroxydodecanoyl-[acyl-carrier protein] <=> trans-Dodec-2-enoyl-[acp] + H2O (R04965, EC 4.2.1.59). Catalysed by UDP-3-O-[3-hydroxymyristoyl] N-acetylglucosamine deacetylase / 3-hydroxyacyl-[acyl-carrier-protein] dehydratase: Cvib_1429.
20) trans-Dodec-2-enoyl-[acp] <=> Dodecanoyl-[acyl-carrier protein]. Dodecanoyl-[acyl-carrier protein] + NAD+ <=> trans-Dodec-2-enoyl-[acp] + NADH + H+ (R04724, EC 1.3.1.9). Catalysed by enoyl-[acyl-carrier protein] reductase I: Cvib_0506. Alternatively: Dodecanoyl-[acyl-carrier protein] + NADP+ <=> trans-Dodec-2-enoyl-[acp] + NADPH + H+ (R04725, EC 1.3.1.10). Catalysed by enoyl-[acyl-carrier protein] reductase I: Cvib_0506.
21) Dodecanoyl-[acyl-carrier protein] + Malonyl-[acyl-carrier protein] => 3-Oxotetradecanoyl-[acp]. Dodecanoyl-[acyl-carrier protein] + Malonyl-[acyl-carrier protein] <=> 3-Oxotetradecanoyl-[acp] + CO2 + Acyl-carrier protein (R04726, EC 2.3.1.179). Catalysed by 3-oxoacyl-[acyl-carrier-protein] synthase II: Cvib_0196.
22) 3-Oxotetradecanoyl-[acp] <=> (3R)-3-Hydroxytetradecanoyl-[acyl-carrier protein]. (3R)-3-Hydroxytetradecanoyl-[acyl-carrier protein] + NADP+ <=> 3-Oxotetradecanoyl-[acp] + NADPH + H+ (R04566, EC 1.1.1.100). Catalysed by 3-oxoacyl-[acyl-carrier protein] reductase: Cvib_0198.
23) (3R)-3-Hydroxytetradecanoyl-[acyl-carrier protein] <=> trans-Tetradec-2-enoyl-[acp]. (3R)-3-Hydroxytetradecanoyl-[acyl-carrier protein] <=> trans-Tetradec-2-enoyl-[acp] + H2O (R04568, EC 4.2.1.59). Catalysed by UDP-3-O-[3-hydroxymyristoyl] N-acetylglucosamine deacetylase / 3-hydroxyacyl-[acyl-carrier-protein] dehydratase: Cvib_1429.
24) trans-Tetradec-2-enoyl-[acp] <=> Tetradecanoyl-[acp]. Tetradecanoyl-[acp] + NAD+ <=> trans-Tetradec-2-enoyl-[acp] + NADH + H+ (R04966, EC 1.3.1.9). Catalysed by enoyl-[acyl-carrier protein] reductase I: Cvib_0506. Alternatively: Tetradecanoyl-[acp] + NADP+ <=> trans-Tetradec-2-enoyl-[acp] + NADPH + H+ (R04967, EC 1.3.1.10). Catalysed by enoyl-[acyl-carrier protein] reductase I: Cvib_0506.
25) Tetradecanoyl-[acp] + Malonyl-[acyl-carrier protein] => 3-Oxohexadecanoyl-[acp]. Tetradecanoyl-[acp] + Malonyl-[acyl-carrier protein] <=> 3-Oxohexadecanoyl-[acp] + CO2 + Acyl-carrier protein (R04968, EC 2.3.1.179). Catalysed by 3-oxoacyl-[acyl-carrier-protein] synthase II: Cvib_0196.
26) 3-Oxohexadecanoyl-[acp] <=> (3R)-3-Hydroxypalmitoyl-[acyl-carrier protein]. (3R)-3-Hydroxypalmitoyl-[acyl-carrier protein] + NADP+ <=> 3-Oxohexadecanoyl-[acp] + NADPH + H+ (R04543, EC 1.1.1.100). Catalysed by 3-oxoacyl-[acyl-carrier protein] reductase: Cvib_0198.
27) (3R)-3-Hydroxypalmitoyl-[acyl-carrier protein] <=> trans-Hexadec-2-enoyl-[acp]. (3R)-3-Hydroxypalmitoyl-[acyl-carrier protein] <=> trans-Hexadec-2-enoyl-[acp] + H2O (R04544, EC 4.2.1.59). Catalysed by UDP-3-O-[3-hydroxymyristoyl] N-acetylglucosamine deacetylase / 3-hydroxyacyl-[acyl-carrier-protein] dehydratase: Cvib_1429.
28) trans-Hexadec-2-enoyl-[acp] <=> Hexadecanoyl-[acp]. Hexadecanoyl-[acp] + NAD+ <=> trans-Hexadec-2-enoyl-[acp] + NADH + H+ (R04969, EC 1.3.1.9). Catalysed by enoyl-[acyl-carrier protein] reductase I: Cvib_0506. Alternatively: Hexadecanoyl-[acp] + NADP+ <=> trans-Hexadec-2-enoyl-[acp] + NADPH + H+ (R04970, EC 1.3.1.10). Catalysed by enoyl-[acyl-carrier protein] reductase I: Cvib_0506.

Fatty acid biosynthesis, initiation (module M00082, complete in this genome)
1) Acetyl-CoA <=> Malonyl-CoA. ATP + Acetyl-CoA + HCO3- <=> ADP + Orthophosphate + Malonyl-CoA (R00742, EC 6.4.1.2). Catalysed by acetyl-CoA carboxylase, biotin carboxylase subunit: Cvib_1603; acetyl-CoA carboxylase carboxyl transferase subunit alpha: Cvib_1599; acetyl-CoA carboxylase carboxyl transferase subunit beta: Cvib_0422; acetyl-CoA carboxylase biotin carboxyl carrier protein: Cvib_1602.
2) Malonyl-CoA => Malonyl-[acyl-carrier protein]. Malonyl-CoA + Acyl-carrier protein <=> CoA + Malonyl-[acyl-carrier protein] (R01626, EC 2.3.1.39). Catalysed by [acyl-carrier-protein] S-malonyltransferase: Cvib_0199.
3) From the substrate of step 1: Acetyl-CoA => Acetyl-[acyl-carrier protein]. Reaction R01624. No gene is listed for this step.
4) Acetyl-[acyl-carrier protein] + Malonyl-[acyl-carrier protein] => Acetoacetyl-[acp]. Reaction R04355 (Cvib_0196), as in step 1 of module M00083.
* Alternative to steps 3-4: Acetyl-CoA + Malonyl-[acyl-carrier protein] => Acetoacetyl-[acp]. Acetyl-CoA + Malonyl-[acyl-carrier protein] <=> Acetoacetyl-[acp] + CoA + CO2 (R10707, EC 2.3.1.180). Catalysed by 3-oxoacyl-[acyl-carrier-protein] synthase III: Cvib_0200.

Further reactions
* Hexadecanoic acid => Palmitoyl-CoA. ATP + Hexadecanoic acid + CoA <=> AMP + Palmitoyl-CoA + Diphosphate (R01280, EC 6.2.1.3). Catalysed by long-chain-fatty-acid---CoA ligase: Cvib_0930.
* Acyl-[acyl-carrier protein] + Malonyl-[acyl-carrier protein] => 3-Oxoacyl-[acyl-carrier protein]. Acyl-[acyl-carrier protein] + Malonyl-[acyl-carrier protein] <=> 3-Oxoacyl-[acyl-carrier protein] + CO2 + Acyl-carrier protein (R02768, EC 2.3.1.179). Catalysed by 3-oxoacyl-[acyl-carrier-protein] synthase II: Cvib_0196.
* 3-Oxoacyl-[acyl-carrier protein] <=> (3R)-3-Hydroxyacyl-[acyl-carrier protein]. (3R)-3-Hydroxyacyl-[acyl-carrier protein] + NADP+ <=> 3-Oxoacyl-[acyl-carrier protein] + NADPH + H+ (R02767, EC 1.1.1.100). Catalysed by 3-oxoacyl-[acyl-carrier protein] reductase: Cvib_0198.
* (3R)-3-Hydroxyacyl-[acyl-carrier protein] <=> trans-2,3-Dehydroacyl-[acyl-carrier protein]. (3R)-3-Hydroxyacyl-[acyl-carrier protein] <=> trans-2,3-Dehydroacyl-[acyl-carrier protein] + H2O (R10208, EC 4.2.1.59). Catalysed by UDP-3-O-[3-hydroxymyristoyl] N-acetylglucosamine deacetylase / 3-hydroxyacyl-[acyl-carrier-protein] dehydratase: Cvib_1429.
* trans-2,3-Dehydroacyl-[acyl-carrier protein] <=> Acyl-[acyl-carrier protein]. Acyl-[acyl-carrier protein] + NAD+ <=> trans-2,3-Dehydroacyl-[acyl-carrier protein] + NADH + H+ (R01403, EC 1.3.1.9). Catalysed by enoyl-[acyl-carrier protein] reductase I: Cvib_0506.
* trans-2,3-Dehydroacyl-[acyl-carrier protein] <=> Acyl-[acyl-carrier protein]. Acyl-[acyl-carrier protein] + NADP+ <=> trans-2,3-Dehydroacyl-[acyl-carrier protein] + NADPH + H+ (R01404, EC 1.3.1.10). Catalysed by enoyl-[acyl-carrier protein] reductase I: Cvib_0506.
* Hexadecanoyl-[acp] + Malonyl-[acyl-carrier protein] => 3-Oxostearoyl-[acp]. Hexadecanoyl-[acp] + Malonyl-[acyl-carrier protein] <=> 3-Oxostearoyl-[acp] + Acyl-carrier protein + CO2 (R07762, EC 2.3.1.179). Catalysed by 3-oxoacyl-[acyl-carrier-protein] synthase II: Cvib_0196.
* 3-Oxostearoyl-[acp] <=> (3R)-3-Hydroxyoctadecanoyl-[acyl-carrier protein]. 3-Oxostearoyl-[acp] + NADPH + H+ <=> (3R)-3-Hydroxyoctadecanoyl-[acyl-carrier protein] + NADP+ (R07763, EC 1.1.1.100). Catalysed by 3-oxoacyl-[acyl-carrier protein] reductase: Cvib_0198.
* (2E)-Octadecenoyl-[acp] <=> Octadecanoyl-[acyl-carrier protein]. (2E)-Octadecenoyl-[acp] + NADH + H+ <=> Octadecanoyl-[acyl-carrier protein] + NAD+ (R07765, EC 1.3.1.9). Catalysed by enoyl-[acyl-carrier protein] reductase I: Cvib_0506.
* Long-chain fatty acid => Long-chain acyl-CoA. ATP + Long-chain fatty acid + CoA <=> AMP + Diphosphate + Long-chain acyl-CoA (R00390, EC 6.2.1.3). Catalysed by long-chain-fatty-acid---CoA ligase: Cvib_0930.

Other genes on the map
* Cvib_0197: acyl carrier protein [K02078]

Compounds on the reference map, across all species
Acetyl-CoA; Malonyl-CoA; Palmitoyl-CoA; Acyl-[acyl-carrier protein]; Acyl-carrier protein; Hexadecanoic acid; Malonate; Long-chain fatty acid; 3-Oxoacyl-[acyl-carrier protein]; trans-2,3-Dehydroacyl-[acyl-carrier protein]; (9Z)-Octadecenoic acid; Oleoyl-[acyl-carrier protein]; Malonyl-[acyl-carrier protein]; (3R)-3-Hydroxyacyl-[acyl-carrier protein]; Octadecanoic acid; Decanoic acid; Dodecanoic acid; Long-chain acyl-CoA; Acetyl-[acyl-carrier protein]; Octadecanoyl-[acyl-carrier protein]; cis-Dec-3-enoyl-[acp]; But-2-enoyl-[acyl-carrier protein]; (3R)-3-Hydroxybutanoyl-[acyl-carrier protein]; (3R)-3-Hydroxydecanoyl-[acyl-carrier protein]; (3R)-3-Hydroxyoctanoyl-[acyl-carrier protein]; (3R)-3-Hydroxypalmitoyl-[acyl-carrier protein]; (3R)-3-Hydroxytetradecanoyl-[acyl-carrier protein]; Dodecanoyl-[acyl-carrier protein]; Acetoacetyl-[acp]; Butyryl-[acp]; 3-Oxohexanoyl-[acp]; (3R)-3-Hydroxyhexanoyl-[acyl-carrier protein]; trans-Hex-2-enoyl-[acp]; Hexanoyl-[acp]; 3-Oxooctanoyl-[acp]; trans-Oct-2-enoyl-[acp]; Octanoyl-[acp]; 3-Oxodecanoyl-[acp]; trans-Dec-2-enoyl-[acp]; Decanoyl-[acp]; 3-Oxododecanoyl-[acp]; (3R)-3-Hydroxydodecanoyl-[acyl-carrier protein]; trans-Dodec-2-enoyl-[acp]; 3-Oxotetradecanoyl-[acp]; trans-Tetradec-2-enoyl-[acp]; Tetradecanoyl-[acp]; 3-Oxohexadecanoyl-[acp]; trans-Hexadec-2-enoyl-[acp]; Hexadecanoyl-[acp]; Octanoic acid; Tetradecanoic acid; (9Z)-Hexadecenoic acid; 3-Oxostearoyl-[acp]; (3R)-3-Hydroxyoctadecanoyl-[acyl-carrier protein]; (2E)-Octadecenoyl-[acp]; Hexadecenoyl-[acyl-carrier protein]; Long-chain acyl-[acyl-carrier protein]; n-7 Unsaturated acyl-[acyl-carrier protein]

Modules complete in this genome
* beta-Oxidation, acyl-CoA synthesis (M00086)
* Fatty acid biosynthesis, initiation (M00082)
* Fatty acid biosynthesis, elongation (M00083)

Related pathways
* Citrate cycle (TCA cycle); beta-Alanine metabolism; Glycerolipid metabolism; Glycerophospholipid metabolism; Pyruvate metabolism; Lipoic acid metabolism
